Organism: Moorella mulderi DSM 14980. Proteins placed by automatic annotation (unreviewed entries).

Sub-pathway: 5-aminolevulinate from L-glutamyl-tRNA(Glu)
Step 1 of 2: glutamyl-tRNA reductase (EC 1.2.1.70). Genes: hemA (MOMUL_09200, A0A151AZR3)
  (S)-4-amino-5-oxopentanoate + tRNA(Glu) + NADP(+) = L-glutamyl-tRNA(Glu) + NADPH + H(+) [RHEA:12344]
Step 2 of 2: glutamate-1-semialdehyde 2,1-aminomutase (EC 5.4.3.8). Genes: hemL (MOMUL_09280, A0A151AZR2)
  (S)-4-amino-5-oxopentanoate = 5-aminolevulinate [RHEA:14265]

Sub-pathway: coproporphyrinogen-III from 5-aminolevulinate
Step 1 of 4: porphobilinogen synthase (EC 4.2.1.24). Genes: hemB (MOMUL_09240, A0A151AZR1)
  2 5-aminolevulinate = porphobilinogen + 2 H2O + H(+) [RHEA:24064]

Sub-pathway: protoporphyrinogen-IX from coproporphyrinogen-III (AdoMet route)
Step 1 of 1: coproporphyrinogen dehydrogenase (EC 1.3.98.3). Genes: hemN (MOMUL_26960, A0A151ATR5)
  coproporphyrinogen III + 2 S-adenosyl-L-methionine = protoporphyrinogen IX + 2 5'-deoxyadenosine + 2 L-methionine + 2 CO2 [RHEA:15425]

Pathway: protoporphyrin-IX biosynthesis (porphyrin-containing compound metabolism) in Moorella mulderi DSM 14980.
